Organism: Candidatus Synechococcus spongiarum. Proteins placed by automatic annotation (unreviewed entries).

Sub-pathway: chorismate from D-erythrose 4-phosphate and phosphoenolpyruvate
Step 1 of 7: 3-deoxy-7-phosphoheptulonate synthase (EC 2.5.1.54). Genes: FLM9_999 (A0A161KAD2)
  D-erythrose 4-phosphate + phosphoenolpyruvate + H2O = 7-phospho-2-dehydro-3-deoxy-D-arabino-heptonate + phosphate [RHEA:14717]
Step 5 of 7: shikimate kinase (EC 2.7.1.71). Genes: aroK (FLM9_1122, A0A164YXS9)
  shikimate + ATP = 3-phosphoshikimate + ADP + H(+) [RHEA:13121]

Pathway: chorismate biosynthesis (metabolic intermediate biosynthesis) in Candidatus Synechococcus spongiarum.
